Path2Models BMID000000140358: Polycyclic aromatic hydrocarbon degradation
Organism: Xanthomonas campestris pv. vesicatoria (strain 85-10)
6 reactions and 11 genes.
The model assigns no subsystems; reactions are grouped by the KEGG pathway of their KEGG reaction, so a group may be only a fragment of its pathway. Arrows are two-way because the pipeline did not curate directions.

1. Protocatechuate:oxygen 3,4-oxidoreductase (decyclizing), EC 1.13.11.3
   2 H(+) + 3-carboxy-cis,cis-muconate(3-) ⇌ 3,4-dihydroxybenzoate + dioxygen  (intracellular)
   Genes: XCV0381 or XCV0382 or MetaCyc_GJF8_387_MONOMER or MetaCyc_GJF8_388_MONOMER

2. Protocatechuate:oxygen 4,5-oxidoreductase (decyclizing), EC 1.13.11.8
   H(+) + 4-Carboxy-2-hydroxymuconate semialdehyde ⇌ 3,4-dihydroxybenzoate + dioxygen  (intracellular)
   Genes: XCV0913 or XCV0914 or MetaCyc_GJF8_928_MONOMER or MetaCyc_GJF8_929_MONOMER

3. R07687, EC 1.14.-.-
   2 H(+) + dioxygen + acene + 2 e(-) ⇌ Anthracene-9,10-dihydrodiol  (intracellular)
   Genes: XCV2150 or XCV3302

4. R05657, EC 2.1.1.-
   1-phenanthrol + CH3-R ⇌ L-argininium(1+) + 1-methoxyphenanthrene  (intracellular)
   Genes: XCV0867

5. R09180, EC 2.1.1.-
   CH3-R + 1-Hydroxy-6-methoxypyrene ⇌ 1,6-Dimethoxypyrene + L-argininium(1+)  (intracellular)
   Genes: XCV0867

6. R09177, EC 2.1.1.-
   H(+) + S-adenosyl-L-homocysteine + 1-Methoxypyrene ⇌ S-adenosyl-L-methionine + 1-Hydroxypyrene  (intracellular)
   Genes: XCV0867